D-myo-inositol-5-phosphate metabolism

Organism: Brassica oleracea var. oleracea
Source: Boleracea_oleraceaCyc enzyme list, placed on PMN pathways by enzyme name (computationally predicted pathway/genome database)

Steps:
1. a 1-phosphatidyl-1D-myo-inositol 4,5-bisphosphate + H2O => a 1-phosphatidyl-1D-myo-inositol 5-phosphate + phosphate (EC 3.1.3.78; RXN-9779)
   no enzyme is linked to this step in the database
   follows step 3
2. 1-phosphatidyl-1D-myo-inositol 3,5-bisphosphate + H2O => a 1-phosphatidyl-1D-myo-inositol 5-phosphate + phosphate (EC 3.1.3.95; RXN-10958)
   enzyme: phosphatidylinositol-3,5-bisphosphate 3-phosphatase, encoded by Bo2g006600, Bo1g143770, Bo9g178860
3. a 1-phosphatidyl-1D-myo-inositol 5-phosphate + ATP => a 1-phosphatidyl-1D-myo-inositol 4,5-bisphosphate + ADP + H+ (EC 2.7.1.149; 2.7.1.149-RXN)
   no enzyme is linked to this step in the database
   follows step 1
4. a 1-phosphatidyl-1D-myo-inositol 4,5-bisphosphate + H2O => a 1,2-diacyl-sn-glycerol + D-myo-inositol (1,4,5)-trisphosphate + H+ (EC 3.1.4.11; 3.1.4.11-RXN)
   enzyme: 1-phosphatidylinositol-4,5-bisphosphate phosphodiesterase, encoded by Bo9g135490, Bo4g188820, Bo3g034710, Bo1g102060, Bo1g145030, Bo8g090310, Bo5g139840, Bo5g017720, Bo9g135470, Bo2g028420, Bo3g018530, Bo4g031110, Bo2g028450, Bo7g119720, Bo4g025530, Bo9g135500, Bo1g051450, Bo4g130870

Genes (21): Bo2g006600, Bo1g143770, Bo9g178860, Bo9g135490, Bo4g188820, Bo3g034710, Bo1g102060, Bo1g145030, Bo8g090310, Bo5g139840, Bo5g017720, Bo9g135470, Bo2g028420, Bo3g018530, Bo4g031110, Bo2g028450, Bo7g119720, Bo4g025530, Bo9g135500, Bo1g051450, Bo4g130870

Identifier: PWY-6367
Pathway class: Cyclitol Biosynthesis; Phospholipid Biosynthesis
Linked pathways: 1-phosphatidyl-1D-myo-inositol 3,5-bisphosphate -> 3-phosphoinositide biosynthesis; D-myo-inositol (1,4,5)-trisphosphate -> D-myo-inositol (1,4,5)-trisphosphate degradation -> D-myo-inositol (1,3,4)-trisphosphate biosynthesis
Evidence in the reference record: experimental
References: PMID 18774718

Summary (from the reference record of this pathway):
General Background myo-Inositol-containing phospholipids play an important role in the control of cellular functions within eukaryotic cells, being part of the intracellular signal transductions pathways from various regulators, including hormones, neurotransmitters, growth factors, and serum [PMID 164246]. When these regulators interact with their receptors in cell membranes, they induce the hydrolysis of certain phosphoinositides to produce second messenger molecules. phosphatidylinositol 5-phosphate was discovered in 1997 in mammalian fibroblasts as a source for phosphatidylinositol 4,5-bisphosphate [PMID 9367159], and is still considered the least-characterized member of the phosphoinositol family. It is believed to play a role as a regulator of membrane trafficking [PMID 18774718]. The best established pathway for the synthesis of phosphatidylinositol 5-phosphate is the dephosphorylation of 1-phosphatidyl-1D-myo-inositol 3,5-bisphosphate, catalyzed by a number of myotubularin-related phosphatases, such as MTMR3 [PMID 11676921] and MTMR14 [PMID 17008356]. Another source for the compound is the removal of the 4-phosphate group from a 1-phosphatidyl-1D-myo-inositol 4,5-bisphosphate by either of two dedicated phsphatases, encoded by TMEM55A and TMEM55B [PMID 16365287]. It has been shown that phosphatidylinositol 5-phosphate is phosphorylated to a 1-phosphatidyl-1D-myo-inositol 4,5-bisphosphate by phosphatidylinositol-5-phosphate 4-kinase, encoded by PIP4K2A [PMID 9367159]. However, the concentration of phosphatidylinositol 5-phosphate in the cell is very low (about 2% of phosphatidylinositol 4-phosphate), and thus it is unlikely that its main role is as a source of a 1-phosphatidyl-1D-myo-inositol 4,5-bisphosphate biosynthesis. However, the exact role of this compound in the cell is still unknown.
